Type VI secretion system in Oceanisphaera profunda SM1222

Genome GCF_002157895.1 (Gammaproteobacteria); 1 of 25 orthologous groups present.

- TagO, Type VI secretion system-associated protein TagO/VasI/EvfG (COG6040): CBP31_RS14470 (WP_161492534.1, 207 aa)
Not found in this genome: TssA (COG3515), TssB (COG3516), TssC (COG3517), TssD (COG3157), TssE (COG3518), TssF (COG3519), TssG (COG3520), TssI (COG3501), TssJ (COG3521), TssK (COG3522), TssL (COG3455), TssM (COG3523), TssN (COG6047), TssO (COG6048), Fha1 (COG3456), PAAR (COG4104), TagF (COG3913), TagJ (COG4455), Tai4 (COG6045), Tsi6 (COG6042), Tsi6 (COG6043), TsiV (COG6046), Tae4 (COG6044), VasL (COG6041)
